Isopentenyl diphosphate biosynthesis via DXP pathway in Saccharibacillus sacchari DSM 19268

Class: Isoprenoid biosynthesis. Proteins placed by automatic annotation (unreviewed entries).

Sub-pathway: isopentenyl diphosphate from 1-deoxy-D-xylulose 5-phosphate
Step 1 of 6: 1-deoxy-D-xylulose-5-phosphate reductoisomerase (EC 1.1.1.267). Genes: dxr (SacsacDRAFT_0063, A0A010Z700)
  2-C-methyl-D-erythritol 4-phosphate + NADP(+) = 1-deoxy-D-xylulose 5-phosphate + NADPH + H(+) [RHEA:13717]
